# External stimuli response > multi-stress

Organism: Brassica oleracea
Source: MapMan bin assignment (PLAZA 5.0)

External stimuli response > multi-stress > regulatory protein (TSPO) (2):
- BolC4t21658H
- BolC4t28778H

Identifier: 26.12
Parent bin: External stimuli response
Child terms with annotated genes: External stimuli response > multi-stress > regulatory protein (TSPO) (2)
